One subsystem of phaeogem Chrysoparadoxa australica, a genome-scale metabolic model of Chrysoparadoxa australica: 9 reactions and 41 genes.

- (S)-malate + NAD+ → NADH + pyruvate + CO2 in the cytosol. (S)-Malate:NADP+ oxidoreductase(oxaloacetate-decarboxylating), encoded by (C_australica_Contig_671_11_5) or (C_australica_Contig_11_4_13) or (C_australica_Contig_21397_1_1) or (C_australica_Contig_788_6_1) or (C_australica_Contig_690_8_1) or (C_australica_Contig_14168_1_1).
- 2-oxoglutarate + L-alanine ⇌ L-glutamate + pyruvate in the cytosol. L-alanine:2-oxoglutarate aminotransferase, encoded by (C_australica_Contig_296_12_2) or (C_australica_Contig_61_11_2) or (C_australica_Contig_16646_1_1) or (C_australica_Contig_107_1_1).
- L-aspartate + 2-oxoglutarate ⇌ oxaloacetate + L-glutamate in the cytosol. L-Aspartate:2-oxoglutarate aminotransferase, encoded by (C_australica_Contig_4326_1_1 and C_australica_Contig_12121_1_1) or (C_australica_Contig_51_8_2) or (C_australica_Contig_1168_1_1) or (C_australica_Contig_234_13_4) or (C_australica_Contig_88_22_2) or (C_australica_Contig_10406_1_1 and C_australica_Contig_992_4_1) or (C_australica_Contig_4268_1_1) or (C_australica_Contig_16646_1_1) or (C_australica_Contig_5652_2_1) or (C_australica_Contig_7_51_1 and C_australica_Contig_470_6_1) or (C_australica_Contig_9864_1_1).
- 2-oxoglutarate + L-aspartate ⇌ oxaloacetate + L-glutamate in the cytosol. L-Aspartate:2-oxoglutarate aminotransferase, encoded by (C_australica_Contig_51_8_2) or (C_australica_Contig_234_13_4) or (C_australica_Contig_16646_1_1) or (C_australica_Contig_88_22_2) or (C_australica_Contig_4326_1_1 and C_australica_Contig_12121_1_1) or (C_australica_Contig_1168_1_1) or (C_australica_Contig_4268_1_1) or (C_australica_Contig_10406_1_1 and C_australica_Contig_992_4_1) or (C_australica_Contig_9864_1_1).
- 2-oxoglutarate + L-alanine ⇌ L-glutamate + pyruvate in the cytosol. L-alanine:2-oxoglutarate aminotransferase, encoded by (C_australica_Contig_296_12_2) or (C_australica_Contig_61_11_2) or (C_australica_Contig_107_1_1) or (C_australica_Contig_16646_1_1).
- pyruvate + phosphate + ATP ⇌ H+ + phosphoenolpyruvate + AMP + diphosphate in the cytosol. ATP:pyruvate,orthophosphate phosphotransferase, encoded by (C_australica_Contig_6856_1_1) or (C_australica_Contig_5960_1_1) or (C_australica_Contig_3005_1_1 and C_australica_Contig_6856_1_1 and C_australica_Contig_389_13_2).
- phosphoenolpyruvate + hydrogencarbonate → phosphate + oxaloacetate in the cytosol. phosphoenolpyruvate carboxylase, encoded by (C_australica_Contig_6340_1_1) or (C_australica_Contig_870_2_1) or (C_australica_Contig_10_13_1) or (C_australica_Contig_6340_1_1 and C_australica_Contig_10_13_1).
- (S)-malate + NAD+ ⇌ oxaloacetate + NADH + H+ in the cytosol. (S)-malate:NAD+ oxidoreductase, encoded by (C_australica_Contig_791_8_1) or (C_australica_Contig_22_35_1) or (C_australica_Contig_153_13_1) or (C_australica_Contig_329_2_1) or (C_australica_Contig_4247_2_1).
- hydrogencarbonate + H+ ⇌ CO2 + H2O in the cytosol. Carbonic acid hydro-lyase, encoded by (C_australica_Contig_504_2_2) or (C_australica_Contig_305_8_1 and C_australica_Contig_1146_5_1) or (C_australica_Contig_567_5_1) or (C_australica_Contig_600_9_1) or (C_australica_Contig_69_27_1) or (C_australica_Contig_567_5_1 and C_australica_Contig_504_2_2).

Genes: C_australica_Contig_671_11_5, C_australica_Contig_11_4_13, C_australica_Contig_21397_1_1, C_australica_Contig_788_6_1, C_australica_Contig_690_8_1, C_australica_Contig_14168_1_1, C_australica_Contig_296_12_2, C_australica_Contig_61_11_2, C_australica_Contig_16646_1_1, C_australica_Contig_107_1_1, C_australica_Contig_4326_1_1, C_australica_Contig_12121_1_1, C_australica_Contig_51_8_2, C_australica_Contig_1168_1_1, C_australica_Contig_234_13_4, C_australica_Contig_88_22_2, C_australica_Contig_10406_1_1, C_australica_Contig_992_4_1, C_australica_Contig_4268_1_1, C_australica_Contig_5652_2_1, C_australica_Contig_7_51_1, C_australica_Contig_470_6_1, C_australica_Contig_9864_1_1, C_australica_Contig_791_8_1, C_australica_Contig_22_35_1, C_australica_Contig_153_13_1, C_australica_Contig_329_2_1, C_australica_Contig_4247_2_1, C_australica_Contig_6340_1_1, C_australica_Contig_870_2_1, C_australica_Contig_10_13_1, C_australica_Contig_6856_1_1, C_australica_Contig_5960_1_1, C_australica_Contig_3005_1_1, C_australica_Contig_389_13_2, C_australica_Contig_504_2_2, C_australica_Contig_305_8_1, C_australica_Contig_1146_5_1, C_australica_Contig_567_5_1, C_australica_Contig_600_9_1, C_australica_Contig_69_27_1

Subsystem: C4 photosynthetic carbon assimilation cycle, NAD-ME type